AGORA2 Exiguobacterium marinum ERR2221224: Starch and sucrose metabolism
Organism: Exiguobacterium marinum ERR2221224
20 reactions and 15 genes.

1. 1,4-beta-D-Glucan glucohydrolase, EC 3.2.1.21
   cellobiose + H2O → 2 D-glucose  (cytosol)
   Genes: ERR2221224.contigs.RAST.CDS.546 or ERR2221224.contigs.RAST.CDS.548 or ERR2221224.contigs.RAST.CDS.566 or ERR2221224.contigs.RAST.CDS.547

2. beta-glucosidase (methyl-alpha-D-glucoside), EC 3.2.1.21
   H2O + alpha-Methyl-D-glucoside ⇌ D-glucose + methanol  (cytosol)
   Genes: ERR2221224.contigs.RAST.CDS.546 or ERR2221224.contigs.RAST.CDS.547 or ERR2221224.contigs.RAST.CDS.566 or ERR2221224.contigs.RAST.CDS.548

3. beta-glucosidase, EC 3.2.1.21
   H2O + beta-Methylglucoside ⇌ D-glucose + methanol  (cytosol)
   Genes: ERR2221224.contigs.RAST.CDS.546 or ERR2221224.contigs.RAST.CDS.566 or ERR2221224.contigs.RAST.CDS.548 or ERR2221224.contigs.RAST.CDS.547

4. Maltose phosphorylase, EC 2.4.1.8
   Maltose + phosphate ⇌ beta D-Glucose 1-phosphate + D-glucose  (cytosol)
   Genes: ERR2221224.contigs.RAST.CDS.2058 and ERR2221224.contigs.RAST.CDS.2058

5. alpha,alpha-Trehalose:orthophosphate beta-D-glucosyltransferase, EC 2.4.1.64
   phosphate + Trehalose ⇌ beta D-Glucose 1-phosphate + D-glucose  (cytosol)
   Genes: ERR2221224.contigs.RAST.CDS.2058 and ERR2221224.contigs.RAST.CDS.2058

6. Maltodextrin glucosidase (dextrin), EC 3.2.1.20
   Dextrin + 5 H2O → 6 D-glucose  (cytosol)
   Genes: ERR2221224.contigs.RAST.CDS.2688

7. beta-fructofuranosidase, EC 3.2.1.26
   H2O + Sucrose 6-phosphate → D-Fructose + D-Glucose 6-phosphate  (cytosol)
   Genes: ERR2221224.contigs.RAST.CDS.2225

8. glycogen synthase (ADPGlc), EC 2.4.1.21
   ADP alpha-D-glucoside(2-) → ADP + Glycogen + H+  (cytosol)
   Genes: ERR2221224.contigs.RAST.CDS.2132

9. glycogen phosphorylase
   Glycogen + phosphate → D-Glucose 1-phosphate  (cytosol)
   Genes: ERR2221224.contigs.RAST.CDS.2131

10. Isomaltose 6-alpha-D-glucanohydrolase, EC 3.2.1.10
   H2O + Isomaltose, Brachiose → 2 D-glucose  (cytosol)
   Genes: ERR2221224.contigs.RAST.CDS.2688

11. maltose-6-phosphate hydrolase, EC 3.2.1.122
   H2O + Maltose 6-phosphate → D-Glucose 6-phosphate + D-glucose  (cytosol)
   Genes: ERR2221224.contigs.RAST.CDS.715

12. Maltodextrin glucosidase (maltoheptaose), EC 3.2.1.1
   H2O + maltoheptaose → D-glucose + Maltohexaose  (cytosol)
   Genes: ERR2221224.contigs.RAST.CDS.2688

13. Maltodextrin glucosidase (maltohexaose), EC 3.2.1.1
   H2O + Maltohexaose → D-glucose + maltopentaose  (cytosol)
   Genes: ERR2221224.contigs.RAST.CDS.2688

14. Maltodextrin glucosidase (maltopentaose), EC 3.2.1.1
   H2O + maltopentaose → D-glucose + Maltotetraose  (cytosol)
   Genes: ERR2221224.contigs.RAST.CDS.2688

15. Maltodextrin glucosidase (maltotetraose), EC 3.2.1.1
   H2O + Maltotetraose → D-glucose + maltotriose  (cytosol)
   Genes: ERR2221224.contigs.RAST.CDS.2688

16. Maltodextrin Glucosidase (Maltotriose), EC 3.2.1.20
   H2O + maltotriose → D-glucose + Maltose  (cytosol)
   Genes: ERR2221224.contigs.RAST.CDS.2688

17. 4-alpha-D-glucosyltransferase (dephosphorylating), irreversible, EC 2.7.7.33
   Maltose + 2 phosphate → 2 D-Glucose 1-phosphate + H2O  (cytosol)

18. Alpha-Glucosidase, EC 3.2.1.20
   H2O + Maltose → 2 D-glucose  (cytosol)
   Genes: ERR2221224.contigs.RAST.CDS.2688 or (ERR2221224.contigs.RAST.CDS.1577 or ERR2221224.contigs.RAST.CDS.2286) or ERR2221224.contigs.RAST.CDS.1745

19. maltose O-acetyltransferase, EC 2.3.1.79
   Acetyl-CoA + Maltose ⇌ Acetyl-maltose + CoA  (cytosol)
   Genes: ERR2221224.contigs.RAST.CDS.1857

20. trehalose-6-phosphate hydrolase, EC 3.2.1.93
   H2O + alpha,alpha-Trehalose 6-phosphate → D-Glucose 6-phosphate + D-glucose  (cytosol)
   Genes: ERR2221224.contigs.RAST.CDS.2627

Genes: ERR2221224.contigs.RAST.CDS.546, ERR2221224.contigs.RAST.CDS.548, ERR2221224.contigs.RAST.CDS.566, ERR2221224.contigs.RAST.CDS.547, ERR2221224.contigs.RAST.CDS.2688, ERR2221224.contigs.RAST.CDS.2225, ERR2221224.contigs.RAST.CDS.2131, ERR2221224.contigs.RAST.CDS.2132, ERR2221224.contigs.RAST.CDS.1577, ERR2221224.contigs.RAST.CDS.2286, ERR2221224.contigs.RAST.CDS.1745, ERR2221224.contigs.RAST.CDS.715, ERR2221224.contigs.RAST.CDS.1857, ERR2221224.contigs.RAST.CDS.2058, ERR2221224.contigs.RAST.CDS.2627